Carbohydrate-active enzymes of one genome, by CAZy family (locus or protein name [GenBank protein]).
Glycoside Hydrolases (GH) in 36 proteins; GlycosylTransferases (GT) in 48 proteins; Polysaccharide Lyases (PL) in 2 proteins; Carbohydrate Esterases (CE) in 3 proteins; Auxiliary Activitys (AA) in 1 proteins; Carbohydrate-Binding Modules (CBM) in 9 proteins

GH1
  ACEY20_14620 [XYP16014.1]
  ACEY20_14625 [XYP16015.1]
GH2
  ACEY20_12615 [XYP15658.1]
GH3
  ACEY20_09910 (NagZ) [XYP15169.1]
  ACEY20_11065 (BglX) [XYP15378.1]
GH8
  ACEY20_16870 [XYP18170.1]
GH13
  ACEY20_08250 [XYP17984.1]
  ACEY20_16260 [XYP16313.1]
  ACEY20_07010 (AmyA) [XYP17763.1]
GH15
  ACEY20_11100 [XYP15384.1]
GH19
  ACEY20_14290 [XYP15953.1]
  ACEY20_14270 (fragment) [XYP15949.1]
GH20
  ACEY20_15235 [XYP16124.1]
GH23
  ACEY20_14215 (MltC) [XYP15941.1]
  ACEY20_09645 (EmtA) [XYP15121.1]
  ACEY20_04790 (MltF) [XYP17361.1]
  ACEY20_03180 (SltY) [XYP18054.1]
GH23+CBM50+CBM50
  ACEY20_12965 (MltD) [XYP15724.1]
GH28
  ACEY20_06850 [XYP17737.1]
GH32
  ACEY20_08465 (fragment) [XYP18024.1]
  ACEY20_09330 [XYP15060.1]
GH37
  ACEY20_01815 [XYP16827.1]
  ACEY20_09625 (TreA) [XYP15117.1]
GH43
  ACEY20_03700 [XYP17168.1]
GH68
  ACEY20_17285 [XYP16504.1]
GH73
  ACEY20_04570 (FlgJ) [XYP17322.1]
  ACEY20_10030 (FlgJ) [XYP15192.1]
GH77
  ACEY20_16280 (MalQ) [XYP16316.1]
GH102
  ACEY20_13570 (MltA) [XYP15825.1]
GH103
  ACEY20_13175 (MltB) [XYP15751.1]
GH186
  ACEY20_10170 [XYP15219.1]
  ACEY20_06000 [XYP17583.1]
GHnc
  ACEY20_13330 [XYP15782.1]
  ACEY20_14275 [XYP15950.1]
GT2
  ACEY20_06540 [XYP17682.1]
  ACEY20_01555 [XYP16783.1]
  ACEY20_16890 (BcsA) [XYP16429.1]
  ACEY20_10165 (MdoH) [XYP15218.1]
  ACEY20_12450 [XYP15628.1]
  ACEY20_00405 [XYP16587.1]
  ACEY20_00445 [XYP16595.1]
  ACEY20_11820 (ArnC) [XYP15508.1]
  ACEY20_06525 [XYP17679.1]
  ACEY20_06610 [XYP17696.1]
  ACEY20_07135 [XYP18090.1]
GT4
  ACEY20_06555 [XYP17685.1]
  ACEY20_06615 [XYP17697.1]
  ACEY20_00455 [XYP16597.1]
  ACEY20_00425 [XYP16591.1]
  ACEY20_06535 [XYP17681.1]
  ACEY20_00420 [XYP16590.1]
GT5
  ACEY20_16325 (GlgA) [XYP16325.1]
GT8
  ACEY20_06855 [XYP17738.1]
GT9
  ACEY20_00440 [XYP16594.1]
  ACEY20_00415 [XYP16589.1]
  ACEY20_00430 (RfaQ) [XYP16592.1]
  ACEY20_00460 (RfaC) [XYP16598.1]
  ACEY20_00465 (RfaF) [XYP16599.1]
GT19
  ACEY20_04135 (LpxB) [XYP17244.1]
GT20
  ACEY20_07180 (OtsA) [XYP17791.1]
  ACEY20_06020 [XYP17587.1]
GT26
  ACEY20_00915 (WecG) [XYP16683.1]
GT28
  ACEY20_03495 (MurG) [XYP17129.1]
GT30
  ACEY20_00410 (WaaA) [XYP16588.1]
GT35
  ACEY20_16285 (MalP) [XYP16317.1]
  ACEY20_16320 (GlgP) [XYP16324.1]
GT41
  ACEY20_04470 [XYP17302.1]
GT51
  ACEY20_15505 (MtgA) [XYP16173.1]
  ACEY20_16210 (MrcA) [XYP16303.1]
  ACEY20_03960 (MrcB) [XYP17214.1]
GT56
  ACEY20_00905 [XYP16681.1]
GT81
  ACEY20_09885 [XYP15164.1]
GT83
  ACEY20_11805 (ArnT) [XYP15505.1]
GT107+GT107
  ACEY20_04625 [XYP17333.1]
GT111+GT8
  ACEY20_06600 [XYP17694.1]
GT119
  ACEY20_11685 (MrdB) [XYP15483.1]
  ACEY20_03490 (FtsW) [XYP17128.1]
GT120
  ACEY20_00910 (WzyE) [XYP16682.1]
GT121
  ACEY20_00450 [XYP16596.1]
GT122
  ACEY20_06530 [XYP17680.1]
GTnc
  ACEY20_11050 [XYP15375.1]
PL1
  ACEY20_13860 [XYP15876.1]
PL3
  ACEY20_14325 [XYP15959.1]
CE4
  ACEY20_12920 (PuuE) [XYP15717.1]
CE9
  ACEY20_11545 (NagA) [XYP15461.1]
CE11
  ACEY20_03525 (LpxC) [XYP17135.1]
AA10+CBM73
  ACEY20_03550 (GbpA) [XYP17140.1]
CBM5
  ACEY20_06305 [XYP17639.1]
CBM48+GH13
  ACEY20_16340 (GlgB) [XYP16328.1]
  ACEY20_16335 (GlgX) [XYP16327.1]
CBM50
  ACEY20_07355 (MepM) [XYP17824.1]
  ACEY20_12415 (LysM) [XYP15621.1]
  ACEY20_13350 (NlpD) [XYP18146.1]
CBM50+CBM50
  ACEY20_02250 (AmiB) [XYP18047.1]

The entry described above is Erwinia amylovora CB-P-1A.